Paracidovorax citrulli YDAC2
============================

Carbohydrate-active enzymes of this genome, by CAZy family (locus or protein name [GenBank protein]).
Taxonomy ID: 80869
Lineage: cellular organisms; Bacteria; Pseudomonadati; Pseudomonadota; Betaproteobacteria; Burkholderiales; Comamonadaceae; Paracidovorax
Glycoside Hydrolases (GH) in 38 proteins; GlycosylTransferases (GT) in 42 proteins; Polysaccharide Lyases (PL) in 2 proteins; Carbohydrate Esterases (CE) in 3 proteins; Carbohydrate-Binding Modules (CBM) in 13 proteins

GH3 (1): RCH27_06075 (NagZ) [XOV51108.1]
GH5 (1): RCH27_12400 [XOV51055.1]
GH5+CBM2 (1): RCH27_16105 [XOV47170.1]
GH10 (1): RCH27_18105 [XOV47547.1]
GH13 (2): RCH27_16505 [XOV47246.1]; RCH27_16510 (TreS) [XOV47247.1]
GH15 (2): RCH27_19900 [XOV47888.1]; RCH27_21330 [XOV51187.1]
GH18 (1): RCH27_17370 [XOV47410.1]
GH23 (8): RCH27_21290 [XOV48156.1]; RCH27_12105 [XOV51001.1]; RCH27_06800 [XOV51113.1]; RCH27_13200 [XOV46625.1]; RCH27_18520 [XOV47623.1]; RCH27_01120 (fragment) [XOV51216.1]; RCH27_13600 [XOV46701.1]; RCH27_02465 [XOV49195.1]
GH24 (3): RCH27_11200 [XOV50833.1]; RCH27_20835 (fragment) [XOV48066.1]; RCH27_08690 [XOV50366.1]
GH37 (2): RCH27_16030 (TreF) [XOV47155.1]; RCH27_01115 (TreA) [XOV48936.1]
GH73 (1): RCH27_22470 (FlgJ) [XOV48379.1]
GH77+GH13 (1): RCH27_12145 [XOV51007.1]
GH98+CBM35 (1): RCH27_21775 [XOV48249.1]
GH102 (1): RCH27_23685 [XOV48597.1]
GH103 (2): RCH27_10575 [XOV50714.1]; RCH27_15820 (MltB) [XOV51163.1]
GH135 (2): RCH27_05215 [XOV49716.1]; RCH27_05220 [XOV49717.1]
GH166+CE21 (1): RCH27_05255 [XOV49724.1]
GH186 (1): RCH27_00740 [XOV48867.1]
GHnc (2): RCH27_02655 [XOV49227.1]; RCH27_05740 [XOV49809.1]
GT1 (1): RCH27_23730 [XOV48604.1]
GT2 (7): RCH27_22360 [XOV48357.1]; RCH27_01390 [XOV48986.1]; RCH27_20565 [XOV48013.1]; RCH27_20980 [XOV48095.1]; RCH27_04380 (MdoH) [XOV49554.1]; RCH27_06530 [XOV51112.1]; RCH27_03040 [XOV51096.1]
GT2+GTnc (1): RCH27_20985 [XOV48096.1]
GT4 (10): RCH27_04805 [XOV49636.1]; RCH27_06110 (fragment) [XOV49879.1]; RCH27_16275 [XOV47202.1]; RCH27_05230 (PelF) [XOV49719.1]; RCH27_01385 [XOV48985.1]; RCH27_06125 [XOV49882.1]; RCH27_04810 [XOV49637.1]; RCH27_04840 [XOV49643.1]; RCH27_04820 [XOV49639.1]; RCH27_16290 [XOV47205.1]
GT4+GT2 (1): RCH27_04845 [XOV49644.1]
GT5 (1): RCH27_12140 (GlgA) [XOV51006.1]
GT19 (1): RCH27_09395 (LpxB) [XOV50500.1]
GT20 (2): RCH27_21335 (OtsA) [XOV48164.1]; RCH27_16245 [XOV47198.1]
GT28 (1): RCH27_04130 (MurG) [XOV49505.1]
GT30 (1): RCH27_12710 [XOV46527.1]
GT51 (4): RCH27_05010 [XOV49677.1]; RCH27_14525 [XOV46875.1]; RCH27_04225 (MtgA) [XOV49524.1]; RCH27_16845 (PbpC) [XOV47311.1]
GT104 (1): RCH27_08160 (EarP) [XOV50263.1]
GT119 (2): RCH27_04125 (FtsW) [XOV49504.1]; RCH27_04260 (RodA) [XOV49531.1]
GT121 (1): RCH27_01380 [XOV48984.1]
GT139 (1): RCH27_16280 [XOV47203.1]
GTnc (5): RCH27_06105 (fragment) [XOV49878.1]; RCH27_01395 [XOV48987.1]; RCH27_16270 [XOV47201.1]; RCH27_04835 [XOV49642.1]; RCH27_01375 [XOV48983.1]
PL1 (1): RCH27_17330 [XOV47402.1]
PL3 (1): RCH27_04505 [XOV49578.1]
CE4 (1): RCH27_05605 (PuuE) [XOV49786.1]
CE11 (1): RCH27_04160 (LpxC) [XOV49511.1]
CBM48+GH13 (3): RCH27_12150 (TreZ) [XOV51008.1]; RCH27_16500 (GlgB) [XOV47245.1]; RCH27_12155 (GlgX) [XOV51009.1]
CBM50 (4): RCH27_14250 [XOV46824.1]; RCH27_07185 [XOV50087.1]; RCH27_21125 (LysM) [XOV48124.1]; RCH27_23870 [XOV48632.1]
CBM63+CBM2 (1): RCH27_09750 [XOV50560.1]
CBM108+CBM32 (1): RCH27_13475 [XOV46678.1]